# Cellular respiration > oxidative phosphorylation > ATP synthase complex > peripheral MF1 subcomplex > subunit delta/OSCP

Organism: Glycine max
Source: MapMan bin assignment (MapMan store resource 533)

Genes assigned to this bin (2):
- LOC100499796 (uncharacterized LOC100499796)
- LOC100790990 (ATP synthase subunit O, mitochondrial)

Identifier: 2.4.6.2.4
Parent bin: Cellular respiration > oxidative phosphorylation > ATP synthase complex > peripheral MF1 subcomplex
